MapMan bin: Redox homeostasis > controlled reactive oxygen generation > xanthine dehydrogenase
Species: Brachypodium distachyon
Database: MapMan bin assignment (PLAZA 5.0)
Identifier: 10.1.2
Parent bin: Redox homeostasis > controlled reactive oxygen generation

Genes assigned to this bin (1):
- LOC100827961 (xanthine dehydrogenase)
